A KEGG organism pathway
Organism: Tachysurus fulvidraco (yellow catfish) (Eukaryotes > Animals > Fishes > Siluriformes)
The steps and any description are KEGG's general ones. This genome's genes are matched to them by orthology.

Reaction sequence 1 (genes listed for only part of it):
1) UDP-glucose <=> UDP-glucuronate. UDP-glucose + H2O + 2 NAD+ <=> UDP-glucuronate + 2 NADH + 2 H+ (R00286, EC 1.1.1.22). Catalysed by UDPglucose 6-dehydrogenase: ugdh (113660656).
2) UDP-glucuronate <=> beta-D-Glucuronoside. UDP-glucuronate + ROH <=> UDP + beta-D-Glucuronoside (R01383, EC 2.4.1.17). Catalysed by glucuronosyltransferase: 113641170, ugt5e1 (113642642), 113647049, ugt5f1 (113650819), 113651704, 113651705, 113653159, 113654019, 113654020, 113654065, ugt5g1 (113663224).
3) beta-D-Glucuronoside => D-Glucuronate. H2O + beta-D-Glucuronoside <=> D-Glucuronate + Alcohol (R01478, EC 3.2.1.31). Catalysed by beta-glucuronidase: gusb (113637231); klotho: kl (113638183).
4) D-Glucuronate <=> L-Gulonate. L-Gulonate + NADP+ <=> D-Glucuronate + NADPH + H+ (R01481, EC 1.1.1.2). Catalysed by alcohol dehydrogenase (NADP+): akr1a1b (113647633).
5) L-Gulonate <=> 3-Dehydro-L-gulonate. L-Gulonate + NAD+ <=> 3-Dehydro-L-gulonate + NADH + H+ (R02640, EC 1.1.1.45). Catalysed by L-gulonate 3-dehydrogenase: cryl1 (113654286).
6) 3-Dehydro-L-gulonate <=> L-Xylulose. Reaction R01905. No gene is listed for this step.
7) L-Xylulose <=> Xylitol. Xylitol + NADP+ <=> L-Xylulose + NADPH + H+ (R01904, EC 1.1.1.10). Catalysed by L-xylulose reductase: dcxr (113653606).
8) Xylitol <=> D-Xylulose. Xylitol + NAD+ <=> D-Xylulose + NADH + H+ (R01896, EC 1.1.1.14). Catalysed by L-iditol 2-dehydrogenase: sord (113649690).
9) D-Xylulose <=> D-Xylulose 5-phosphate. ATP + D-Xylulose <=> ADP + D-Xylulose 5-phosphate (R01639, EC 2.7.1.17). Catalysed by xylulokinase: xylb (113644473).

Further reactions:
  D-Glucose 1-phosphate => UDP-glucose. UTP + D-Glucose 1-phosphate <=> Diphosphate + UDP-glucose (R00289, EC 2.7.7.9). Catalysed by UTP--glucose-1-phosphate uridylyltransferase: ugp2b (113640518), 113663677.
  D-Glucuronate <=> D-Glucuronate 1-phosphate. ATP + D-Glucuronate <=> ADP + D-Glucuronate 1-phosphate (R01476, EC 2.7.1.43). Catalysed by glucuronokinase: 113660480.
  Xylitol <=> D-Xylose. Xylitol + NADP+ <=> D-Xylose + NADPH + H+ (R01431, EC 1.1.1.21). Catalysed by aldehyde reductase: akr1b1.2 (113651589).
  D-Xylose => D-Xylonolactone. D-Xylose + NADP+ <=> D-Xylonolactone + NADPH + H+ (R01430, EC 1.1.1.179). Catalysed by dihydrodiol dehydrogenase / D-xylose 1-dehydrogenase (NADP): dhdh.2 (113650768).
  D-Xylose <=> D-Xylulose (R01432, EC 5.3.1.5). Catalysed by xylose isomerase: rnf144b (113657968).
  D-Ribulose 5-phosphate <=> D-Xylulose 5-phosphate (R01529, EC 5.1.3.1). Catalysed by ribulose-phosphate 3-epimerase: rpe (113646227).
  D-Ribulose <=> D-Ribulose 5-phosphate. ATP + D-Ribulose <=> ADP + D-Ribulose 5-phosphate (R01526, EC 2.7.1.47). Catalysed by D-ribulokinase: fggy (113662251).
  L-Arabitol <=> L-Arabinose. L-Arabitol + NAD+ <=> L-Arabinose + NADH + H+ (R01758, EC 1.1.1.21). Catalysed by aldehyde reductase: akr1b1.2.
  L-Arabitol <=> L-Arabinose. L-Arabitol + NADP+ <=> L-Arabinose + NADPH + H+ (R01759, EC 1.1.1.21). Catalysed by aldehyde reductase: akr1b1.2.
  D-Ribitol 5-phosphate <=> CDP-ribitol. CTP + D-Ribitol 5-phosphate <=> Diphosphate + CDP-ribitol (R02921, EC 2.7.7.40). Catalysed by D-ribitol-5-phosphate cytidylyltransferase: crppa (113643646).

Name of this pathway: Pentose and glucuronate interconversions - Tachysurus fulvidraco (yellow catfish)
KEGG pathway tfd00040
Class: Metabolism > Carbohydrate metabolism

Modules complete in this genome:
  Glucuronate pathway (uronate pathway) (M00014)
